Pathway: Monobactam biosynthesis - Enterobacter soli
KEGG pathway eas00261
Organism: Enterobacter soli (Prokaryotes > Bacteria > Enterobacteria > Enterobacter)
Genes are placed on KEGG's reference pathway by orthology. The organism may not use every step.
Class: Metabolism > Biosynthesis of other secondary metabolites

Monobactams are beta-lactam antibiotics containing a monocyclic beta-lactam nucleus, which is structurally different from penicillin and cephalosporin core structures with another fused ring. This diagram shows biosynthesis of nocardicin A, a naturally occurring monobactam, via the pentapeptide formed by condensation of L-4-hydroxyphenylglycine (L-pHPG), L-arginine and L-serine. Other naturally occurring monobactams are also shown but the biosynthetic pathway is not yet fully characterized. Sulfazecin and other 3-aminomonobactamic acid derivatives are derived from serine or threonine, and tabtoxinine-beta-lactam is a phytotoxin. Aztreonam, a synthetic monobactam originally isolated as SQ 26,180 from Chromobacterium violaceum, is the first clinically used monobactam.

## Reactions
  L-Aspartate => 4-Phospho-L-aspartate. ATP + L-Aspartate <=> ADP + 4-Phospho-L-aspartate (R00480, EC 2.7.2.4). Catalysed by aspartate kinase: Entas_0251; bifunctional aspartokinase / homoserine dehydrogenase 1: Entas_0611; bifunctional aspartokinase / homoserine dehydrogenase 2: Entas_4329.
  Sulfate => Adenylyl sulfate. ATP + Sulfate <=> Diphosphate + Adenylyl sulfate (R00529, EC 2.7.7.4). Catalysed by sulfate adenylyltransferase subunit 1: Entas_3470; sulfate adenylyltransferase subunit 2: Entas_3471.
  Pyruvate + L-Aspartate 4-semialdehyde => (2S,4S)-4-Hydroxy-2,3,4,5-tetrahydrodipicolinate. L-Aspartate 4-semialdehyde + Pyruvate <=> (2S,4S)-4-Hydroxy-2,3,4,5-tetrahydrodipicolinate + H2O (R10147, EC 4.3.3.7). Catalysed by 4-hydroxy-tetrahydrodipicolinate synthase: Entas_1529, Entas_2144, Entas_2254, Entas_3187.
  (2S,4S)-4-Hydroxy-2,3,4,5-tetrahydrodipicolinate => 2,3,4,5-Tetrahydrodipicolinate. 2,3,4,5-Tetrahydrodipicolinate + NAD+ + H2O <=> (2S,4S)-4-Hydroxy-2,3,4,5-tetrahydrodipicolinate + NADH + H+ (R04198, EC 1.17.1.8). Catalysed by 4-hydroxy-tetrahydrodipicolinate reductase: Entas_0638.
  (2S,4S)-4-Hydroxy-2,3,4,5-tetrahydrodipicolinate => 2,3,4,5-Tetrahydrodipicolinate. 2,3,4,5-Tetrahydrodipicolinate + NADP+ + H2O <=> (2S,4S)-4-Hydroxy-2,3,4,5-tetrahydrodipicolinate + NADPH + H+ (R04199, EC 1.17.1.8). Catalysed by 4-hydroxy-tetrahydrodipicolinate reductase: Entas_0638.

## Other genes on the map
  Entas_4131: aspartate-semialdehyde dehydrogenase [K00133; EC 1.2.1.11]

## Compounds on the reference map, across all species
S-Adenosyl-L-methionine; Pyruvate; L-Aspartate; Sulfate; L-Arginine; L-Serine; L-Tyrosine; L-Threonine; Adenylyl sulfate; L-Aspartate 4-semialdehyde; Isonocardicin A; 3-(4-Hydroxyphenyl)pyruvate; Nocardicin E; Nocardicin A; 4-Phospho-L-aspartate; (S)-4-Hydroxymandelate; 4-Hydroxyphenylglyoxylate; 2,3,4,5-Tetrahydrodipicolinate; N-Acetyl-L-2-amino-6-oxopimelate; L-4-Hydroxyphenylglycine; SQ 26180; Nocardicin C; Isonocardicin C; Nocardicin G; (2S,4S)-4-Hydroxy-2,3,4,5-tetrahydrodipicolinate; C20911; C20912; C20913; C20914; C20915; C20916; Tabtoxin; Tabtoxinine-beta-lactam; Isotabtoxin; Tabtoxinine-delta-lactam; N1-Acetyl-tabtoxinine-beta-lactam; Sulfazecin; MM 42842; 3alpha-Hydroxy-3-aminoacylmonobactamic acid

## Related pathways
  Alanine, aspartate and glutamate metabolism; Glycine, serine and threonine metabolism; Lysine biosynthesis; Phenylalanine, tyrosine and tryptophan biosynthesis
